# Gria1
Organism: Rattus norvegicus (translated from human by orthology)
Modification: phosphorylation
Evidence: text mining, prediction, high-throughput screens or automatic expansion of pathway diagrams; not curated as such by hand; the effect may be indirect
Protein name: Glutamate receptor 1

Proteins and sites reported downstream:
1. Gria1: Ser849 [REACH, RLIMS-P; PMID 20431046, 24035918, 24966334, 28515681, 32703948]; Ser863 [REACH, Sparser; PMID 21613507, 21992874, 24412196, 27338925, 28154077, 28377502, 34642320]
2. Gria2: Ser880 [Sparser; PMID 18685023]
3. Ppp1r1b: Thr34 [REACH; PMID 22346744, 23786641]